# Tryptophan metabolism - Edwardsiella tarda
KEGG pathway etd00380
Organism: Edwardsiella tarda (Prokaryotes > Bacteria > Enterobacteria > Edwardsiella)
Projected from a reference pathway through KEGG orthologs, so not all of it need apply to this organism.
Class: Metabolism > Amino acid metabolism

Reactions:
- L-Formylkynurenine => L-Kynurenine. L-Formylkynurenine + H2O <=> Formate + L-Kynurenine (R01959, EC 3.5.1.9). Catalysed by arylformamidase: ETAF_1026.
- L-Tryptophan => Indole. L-Tryptophan + H2O <=> Indole + Pyruvate + Ammonia (R00673, EC 4.1.99.1). Catalysed by tryptophanase: ETAF_0789.
- 3-Hydroxyanthranilate => Cinnavalininate. 2 3-Hydroxyanthranilate + 4 Oxygen <=> Cinnavalininate + 2 Superoxide + 2 Hydrogen peroxide + 2 H+ (R02670, EC 1.11.1.21, 1.11.1.6). Catalysed by catalase: ETAF_1272; catalase-peroxidase: ETAF_0832.
- Indolepyruvate => Indole-3-acetaldehyde. Indolepyruvate <=> Indole-3-acetaldehyde + CO2 (R01974, EC 4.1.1.74). Catalysed by indolepyruvate decarboxylase: Pyruvate decarboxylase (ETAF_1742).
- Formylanthranilate => Anthranilate. Formylanthranilate + H2O <=> Formate + Anthranilate (R00988, EC 3.5.1.9). Catalysed by arylformamidase: ETAF_1026.
- 2-Oxoadipate => Glutaryl-CoA. 2-Oxoadipate + CoA + NAD+ <=> Glutaryl-CoA + CO2 + NADH + H+ (R01933, EC 1.2.1.-). Catalysed by dihydrolipoyl dehydrogenase: ETAF_0606, ETAF_3140; 2-oxoglutarate dehydrogenase E2 component (dihydrolipoamide succinyltransferase): ETAF_2324.
- Acetoacetyl-CoA => Acetyl-CoA. 2 Acetyl-CoA <=> CoA + Acetoacetyl-CoA (R00238, EC 2.3.1.9). Catalysed by acetyl-CoA C-acetyltransferase: ETAF_1823, ETAF_1918.
- 5-Hydroxy-N-formylkynurenine => 5-Hydroxykynurenine. 5-Hydroxy-N-formylkynurenine + H2O <=> 5-Hydroxykynurenine + Formate (R04911, EC 3.5.1.9). Catalysed by arylformamidase: ETAF_1026.
